uracil degradation I (reductive)

Organism: Zea mays Oh7B
Source: MaizeGDB_E2P2_Oh7B E2P2 pathway table (computationally predicted pathway/genome database)

Steps:
1. uracil + NADPH + H+ => 5,6-dihydrouracil + NADP+ (EC 1.3.1.2; 1.3.1.2-RXN)
   no enzyme is linked to this step in the database
2. H2O + 5,6-dihydrouracil => H+ + 3-ureidopropanoate (EC 3.5.2.2; DIHYDROPYRIMIDINASE-RXN)
   enzyme: dihydropyrimidinase, encoded by Zm00038ab152910, Zm00038ab258860
3. 3-ureidopropanoate + H2O + 2 H+ => β-alanine + ammonium + CO2 (EC 3.5.1.6; BETA-UREIDOPROPIONASE-RXN)
   enzyme: beta-ureidopropionase, encoded by Zm00038ab329200

Genes (3): Zm00038ab152910, Zm00038ab258860, Zm00038ab329200

Identifier: PWY-3982
Synonyms: β-alanine biosynthesis
Pathway class: β Alanine Biosynthesis; Uracil Degradation
Linked pathways: uracil -> pyrimidine deoxyribonucleosides degradation
Evidence in the reference record: computational

Summary (from the reference record of this pathway):
General Information: Pyrimidines can be catabolized through three different pathways. The best characterized is the reductive pathway (this pathway and thymine degradation(reductive)) in which pyrimidines are reduced toβ-amino acids, CO2 and ammonia. The pathway is found in mammals, microorganisms and plants [PMID 13428755, 13416173, 8650301]. The oxidative pathway is only found in a few bacterial species and has not been characterized nearly as well. In it uracil is converted to urea and malonate via barbiturate [PMID 12981104, 14955523]. A third pathway has recently been discovered in E. coli and other bacteria, but has not been characterized yet [PMID 16540542]. β-alanine is a central component of (R)-pantothenate and γ-butyrobetaine biosynthesis. In bacteria the synthesis of β-alanine occurs through the decarboxylation of L-aspartate. This route of biosynthesis however appears to be unique to prokaryotes and absent in eukaryotes. In several plants species as well as mammals β-alanine was shown to be derived from the degradation of uracil [PMID 8650301]. Radiotracer experiments in germinating grains of Triticum sativum and whole plants of Limonium latifolium showed that uracil can be efficiently converted to the β-alanine. Experiments in Arabidopsis plants indicate that pyrimidine degradation may play an important role in re-allocating nitrogen stored in pyrimidines to general nitrogen metabolism pathways under conditions of low nitrogen [PMID 19413687]. In Arabidopsis thaliana: In Arabidopsis thaliana, at least three different enzymes have been linked to this pathway based on mutant phenotypes. Mutant plants (pyd1, pyd2, and pyd3) have increased levels of uracil and decreased release of labeled CO2 from C14-labeled uracil [PMID 19413687]. Furthermore, pyd2 and pyd3 mutants cannot survive on uracil as their sole nitrogen source indicating that these two enzymes are required for uracil catabolism. pyd1 mutants can survive on uracil and have a higher fraction of labeled uracil metabolized than the other two mutants suggesting that another may catalyze the first reaction in the pathway or that an alternative route of uracil degradation that still includes the second and and third reactions shown in this pathway [PMID 19413687]. Transcripts of all three Arabidopsis genes associated with this pathway (PYD1, 2, and 3), are up-regulated by growth under low nitrogen conditions or in the presence of high levels of uracil [PMID 19413687]. Currently, very little is known about the sub-cellular compartmentation of this pathway. But, the finding that PYD1 localizes to the plastid, PYD2 to the secretory system, and PYD3 to the cytosol indicates that this degradation pathway may be associated with more than one organelle [PMID 19413687] and that various intermediates may need to be transported during the catabolic process.
